Aminoacyl-tRNA biosynthesis in Cenarchaeum symbiosum (strain A)
Subsystem of Path2Models BMID000000141317, a genome-scale metabolic model of Cenarchaeum symbiosum (strain A). It holds 21 reactions and 26 genes.
The model assigns no subsystems; reactions are grouped by the KEGG pathway of their KEGG reaction, so a group may be only a fragment of its pathway. Arrows are two-way because the pipeline did not curate directions.

- H(+) + ATP + L-cysteine zwitterion + tRNA(Cys) <-> diphosphate(3-) + AMP + L-cysteinyl-tRNA(Cys) in the intracellular. L-Cysteine:tRNA(Cys) ligase (AMP-forming) (EC 6.1.1.16), encoded by CENSYa_1344.
- ATP + L-glutamate + tRNA(Glu) <-> diphosphate(3-) + AMP + L-glutamyl-tRNA(Glu) in the intracellular. L-glutamate:tRNA(Glu) ligase (AMP-forming) (EC 6.1.1.17, 6.1.1.24), encoded by CENSYa_1618.
- H2O + ATP + L-glutamine zwitterion + L-glutamyl-tRNA(Glu) <-> 2 H(+) + ADP + L-glutamate + Gln-tRNA(Gln) + phosphate in the intracellular. Glu-tRNA(Gln):L-glutamine amido-ligase(ADP-forming) (EC 6.3.5.7), encoded by CENSYa_0238 or CENSYa_0239 or CENSYa_0240 or CENSYa_1967 or CENSYa_1968.
- H2O + ATP + L-glutamine zwitterion + L-aspartyl-tRNA(Asn) <-> 2 H(+) + ADP + L-glutamate + Asn-tRNA(Asn) + phosphate in the intracellular. Asp-tRNA(Asn):L-glutamine amido-ligase (ADP-forming) (EC 6.3.5.6), encoded by CENSYa_0238 or CENSYa_0239 or CENSYa_0240.
- H(+) + diphosphate(3-) + AMP + L-isoleucyl-tRNA(Ile) <-> L-isoleucine zwitterion + ATP + tRNA(Ile) in the intracellular. L-Isoleucine:tRNA(Ile) ligase (AMP-forming) (EC 6.1.1.5), encoded by CENSYa_0112.
- H(+) + diphosphate(3-) + AMP + L-histidyl-tRNA(His) <-> L-histidine zwitterion + ATP + tRNA(His) in the intracellular. L-Histidine:tRNA(His) ligase (AMP-forming) (EC 6.1.1.21), encoded by CENSYa_1730.
- H(+) + diphosphate(3-) + AMP + L-phenylalanyl-tRNA(Phe) <-> ATP + tRNA(Phe) + L-phenylalanine in the intracellular. L-Phenylalanine:tRNA(Ala) ligase (AMP-forming) (EC 6.1.1.20), encoded by CENSYa_0077 or CENSYa_0079.
- 2 H(+) + diphosphate(3-) + AMP + Arg-tRNA(Arg) <-> ATP + L-argininium(1+) + tRNA(Arg) in the intracellular. L-Arginine:tRNA(Arg) ligase (AMP-forming) (EC 6.1.1.19), encoded by CENSYa_0347.
- H(+) + diphosphate(3-) + AMP + glycyl-tRNA(Gly) <-> glycine + ATP + tRNA(Gly) in the intracellular. glycine:tRNA(Gly) ligase (AMP-forming) (EC 6.1.1.14), encoded by CENSYa_1924.
- ATP + L-aspartate(1-) + tRNA(Asp) <-> diphosphate(3-) + AMP + L-aspartyl-tRNA(Asn) in the intracellular. L-Aspartate:tRNA(Asp) ligase (AMP-forming) (EC 6.1.1.12, 6.1.1.23), encoded by CENSYa_0241 or CENSYa_0611.
- H(+) + diphosphate(3-) + AMP + L-seryl-tRNA(Ser) <-> ATP + L-serine + tRNA(Ser) in the intracellular. L-Serine:tRNA(Ser) ligase (AMP-forming) (EC 6.1.1.11), encoded by CENSYa_0100.
- H(+) + ATP + L-serine + tRNA(Sec) <-> diphosphate(3-) + AMP + L-seryl-tRNA(Sec) in the intracellular. L-serine:tRNASec ligase (AMP-forming) (EC 6.1.1.11), encoded by CENSYa_0100.
- H(+) + diphosphate(3-) + AMP + Met-tRNA(Met) <-> ATP + L-methionine zwitterion + tRNA(Met) in the intracellular. L-Methionine:tRNAMet ligase (AMP-forming) (EC 6.1.1.10), encoded by CENSYa_1389.
- H(+) + diphosphate(3-) + AMP + L-valyl-tRNA(Val) <-> L-valine zwitterion + ATP + tRNA(Val) in the intracellular. L-Valine:tRNAVal ligase (AMP-forming) (EC 6.1.1.9), encoded by CENSYa_1062.
- H(+) + diphosphate(3-) + AMP + Ala-tRNA(Ala) <-> ATP + L-alanine zwitterion + tRNA(Ala) in the intracellular. L-Alanine:tRNA(Ala) ligase (AMP-forming) (EC 6.1.1.7), encoded by CENSYa_1254.
- H(+) + ATP + L-lysinium(1+) + MNXM95609 <-> diphosphate(3-) + AMP + L-lysyl-tRNA(Lys) in the intracellular. L-Lysine:tRNALys ligase (AMP-forming) (EC 6.1.1.6), encoded by CENSYa_1157.
- H(+) + diphosphate(3-) + AMP + Leu-tRNA(Leu) <-> L-leucine zwitterion + ATP + tRNA(Leu) in the intracellular. L-Leucine:tRNA(Leu) ligase (AMP-forming) (EC 6.1.1.4), encoded by CENSYa_1255 or CENSYa_1256.
- H(+) + diphosphate(3-) + AMP + L-threonyl-tRNA(Thr) <-> L-threonine zwitterion + ATP + tRNA(Thr) in the intracellular. L-Threonine:tRNA(Thr) ligase (AMP-forming) (EC 6.1.1.3), encoded by CENSYa_0251.
- H(+) + diphosphate(3-) + AMP + L-tryptophyl-tRNA(Trp) <-> ATP + tRNA(Trp) + L-tryptophan zwitterion in the intracellular. L-Tryptophan -tRNA(Trp) ligase (AMP-forming) (EC 6.1.1.2), encoded by CENSYa_0080.
- H(+) + diphosphate(3-) + AMP + L-tyrosyl-tRNA(Tyr) <-> ATP + L-tyrosine zwitterion + tRNA(Tyr) in the intracellular. L-Tyrosine:tRNA(Tyr) ligase (AMP-forming) (EC 6.1.1.1), encoded by CENSYa_1428.
- H(+) + diphosphate(3-) + AMP + L-prolyl-tRNA(Pro) <-> L-proline + ATP + tRNA(Pro) in the intracellular. L-proline:tRNA(Pro) ligase (AMP-forming) (EC 6.1.1.15), encoded by CENSYa_0369.